Organism: Aspergillus ruber CBS 135680. Proteins placed by automatic annotation (unreviewed entries).

Member: pyridoxal 5'-phosphate synthase (glutamine hydrolyzing) (EC 4.3.3.6). Genes: EURHEDRAFT_414684 (A0A017S847)
  aldehydo-D-ribose 5-phosphate + D-glyceraldehyde 3-phosphate + L-glutamine = pyridoxal 5'-phosphate + L-glutamate + phosphate + 3 H2O + H(+) [RHEA:31507]

Pathway: pyridoxal 5'-phosphate biosynthesis (cofactor biosynthesis) in Aspergillus ruber CBS 135680.
